MapMan bin: Solute transport > carrier-mediated transport > MFS superfamily > phosphate transporter (PHT4)
Species: Oryza sativa Japonica Group
Database: MapMan bin assignment (MapMan store resource 541)
Identifier: 24.2.2.7
Parent bin: Solute transport > carrier-mediated transport > MFS superfamily

Genes assigned to this bin (7):
PHT4;1 PHT4;2 PHT4;3 PHT4;4 PHT4;5 PHT4;6 PHT4;7
